# Secondary metabolism > betaines

Organism: Triticum aestivum
Source: MapMan bin assignment (PLAZA 5.0)

Secondary metabolism > betaines > glycinebetaine biosynthesis (8):
LOC123053566 LOC123128852 LOC123139332 LOC123145997 LOC123148717 LOC123160696 LOC123167890 LOC123189460

Identifier: 9.3
Parent bin: Secondary metabolism
Child terms with annotated genes: Secondary metabolism > betaines > glycinebetaine biosynthesis (8)
